Organism: Sus scrofa

Ligands in cell-cell communication lists:
1. EFNB2: listed by ConnectomeDB2025; inferred from the human pair; PMID 15745950

Receptor: GRM1